3-Hydroxy-3-methylglutaryl-CoA Lyase Deficiency (SMP0120661, PW121917)

Organism: Rattus norvegicus
Category: Metabolite Pathway / Disease

Reactions:
1. Oxoglutaric acid + L-Valine => α-Ketoisovaleric acid + L-Glutamic acid; catalysed by Branched-chain-amino-acid aminotransferase, cytosolic (Bcat1); EC 2.6.1.42; in Cytosol
2. Oxoglutaric acid + L-Leucine => Ketoleucine + L-Glutamic acid; catalysed by Branched-chain-amino-acid aminotransferase, cytosolic (Bcat1); EC 2.6.1.42; in Cytosol
3. Oxoglutaric acid + L-Isoleucine => 3-Methyl-2-oxovaleric acid + L-Glutamic acid; catalysed by Branched-chain-amino-acid aminotransferase, cytosolic (Bcat1); EC 2.6.1.42; in Cytosol
4. 3-Hydroxyisovaleryl-CoA => Water + 3-Methylcrotonyl-CoA; catalysed by Enoyl-CoA hydratase, mitochondrial (Echs1); EC 4.2.1.17; in Mitochondrion
5. Oxoglutaric acid + (S)-beta-Aminoisobutyric acid <=> L-Glutamic acid + (S)-Methylmalonic acid semialdehyde; catalysed by 4-aminobutyrate aminotransferase, mitochondrial (Abat); in Mitochondrion
6. NAD + Water + (S)-Methylmalonic acid semialdehyde + Coenzyme A => Propionyl-CoA + Hydrogen carbonate + NADH; catalysed by Methylmalonate-semialdehyde dehydrogenase [acylating], mitochondrial (Aldh6a1); in Mitochondrion
7. Adenosine triphosphate + 3-Methylcrotonyl-CoA + Hydrogen carbonate => 3-Methylglutaconyl-CoA + Adenosine diphosphate; catalysed by Methylcrotonoyl-CoA carboxylase subunit alpha, mitochondrial (Mccc1), Methylcrotonoyl-CoA carboxylase beta chain, mitochondrial (Mccc2); EC 6.4.1.4; in Cytosol
8. Water + 3-Methylglutaconyl-CoA => 3-Hydroxy-3-methylglutaryl-CoA; catalysed by Methylglutaconyl-CoA hydratase, mitochondrial (Auh); EC 4.2.1.18; in Mitochondrion
9. 3-Hydroxy-3-methylglutaryl-CoA => Acetyl-CoA; catalysed by Hydroxymethylglutaryl-CoA lyase, mitochondrial (Hmgcl); EC 4.1.3.4; in Mitochondrion
10. 2 Acetyl-CoA => Acetoacetyl-CoA + Coenzyme A; catalysed by Acetyl-CoA acetyltransferase, mitochondrial (Acat1); EC 2.3.1.9; in Mitochondrion
11. Acetoacetyl-CoA + Water + Acetyl-CoA => Coenzyme A + 3-Hydroxy-3-methylglutaryl-CoA; catalysed by Hydroxymethylglutaryl-CoA synthase, mitochondrial (Hmgcs2); EC 2.3.3.10; in Mitochondrion
12. 3-Hydroxy-3-methylglutaryl-CoA => Acetoacetic acid; catalysed by Hydroxymethylglutaryl-CoA lyase, mitochondrial (Hmgcl); EC 4.1.3.4; in Mitochondrial Matrix
13. Adenosine triphosphate + Propionyl-CoA + Hydrogen carbonate => S-Methylmalonyl-CoA + Adenosine diphosphate + Phosphate; catalysed by Propionyl-CoA carboxylase alpha chain, mitochondrial (Pcca), Propionyl-CoA carboxylase beta chain, mitochondrial (Pccb); EC 6.4.1.3; in Mitochondrion
14. S-Methylmalonyl-CoA => R-Methylmalonyl-CoA; catalysed by Methylmalonyl CoA epimerase (Mcee); EC 5.1.99.1; in Mitochondrion
15. R-Methylmalonyl-CoA => Succinyl-CoA; catalysed by Methylmalonyl-CoA mutase, mitochondrial (Mut); EC 5.4.99.2; in Mitochondrion
16. Succinyl-CoA + Acetoacetic acid => Acetoacetyl-CoA + Succinic acid; catalysed by Succinyl-CoA:3-ketoacid coenzyme A transferase 1, mitochondrial (Oxct1); EC 2.8.3.5; in Mitochondrion
17. Water + (S)-Methylmalonic acid semialdehyde + Oxygen => Methylmalonic acid + Hydrogen peroxide; catalysed by Aldehyde oxidase 1 (Aox1); in Mitochondrion
18. Methylmalonic acid => R-Methylmalonyl-CoA; in Mitochondrion
19. NAD + Water + (S)-Methylmalonic acid semialdehyde => Methylmalonic acid + NADH; catalysed by Aldehyde dehydrogenase, mitochondrial (Aldh2); EC 1.2.1.3; in Mitochondrion
20. 3-Methyl-2-oxovaleric acid + Thiamine pyrophosphate => Carbon dioxide + 2-Methyl-1-hydroxypropyl-ThPP; catalysed by 2-oxoisovalerate dehydrogenase (Bckdha, Bckdhb); EC 1.2.4.4; in Mitochondrion
21. 2-Methyl-1-hydroxypropyl-ThPP => S-(2-Methylpropionyl)-dihydrolipoamide-E; catalysed by 2-oxoisovalerate dehydrogenase subunit alpha, mitochondrial (Bckdha), 2-oxoisovalerate dehydrogenase subunit beta, mitochondrial (Bckdhb); EC 1.2.4.4; in Mitochondrial Matrix
22. Coenzyme A + S-(2-Methylpropionyl)-dihydrolipoamide-E => Isobutyryl-CoA + Dihydrolipoamide; catalysed by Dihydrolipoyllysine-residue acetyltransferase component of pyruvate dehydrogenase complex, mitochondrial (Dlat); EC 2.3.1.168; in Mitochondrion
23. Dihydrolipoamide [Mitochondrion] + NAD [Mitochondrion] => Lipoamide [Mitochondrion] + NADH [Mitochondrial Matrix] + Hydrogen Ion [Mitochondrion]; catalysed by Dihydrolipoyl dehydrogenase E3 (Dld) in Mitochondrial Matrix; EC 1.8.1.4
24. Lipoamide + 2-Methyl-1-hydroxypropyl-ThPP => Thiamine pyrophosphate + S-(2-Methylbutanoyl)-dihydrolipoamide; catalysed by 2-oxoisovalerate dehydrogenase subunit alpha, mitochondrial (Bckdha), 2-oxoisovalerate dehydrogenase subunit beta, mitochondrial (Bckdhb); EC 1.2.4.4; in Cytosol
25. Ketoleucine + Thiamine pyrophosphate => Carbon dioxide + 3-Methyl-1-hydroxybutyl-ThPP; catalysed by 2-oxoisovalerate dehydrogenase (Bckdha, Bckdhb); EC 1.2.4.4; in Mitochondrion
26. 3-Methyl-1-hydroxybutyl-ThPP + Lipoamide => S-(3-Methylbutanoyl)-dihydrolipoamide-E; catalysed by 2-oxoisovalerate dehydrogenase subunit alpha, mitochondrial (Bckdha), 2-oxoisovalerate dehydrogenase subunit beta, mitochondrial (Bckdhb); EC 1.2.4.4; in Mitochondrial Matrix
27. S-(3-Methylbutanoyl)-dihydrolipoamide-E + Coenzyme A => Isovaleryl-CoA + Dihydrolipoamide; catalysed by Dihydrolipoyllysine-residue acetyltransferase component of pyruvate dehydrogenase complex, mitochondrial (Dlat); EC 2.3.1.168; in Mitochondrion
28. electron-transfer flavoprotein + Isovaleryl-CoA => Reduced electron-transfer flavoprotein + 3-Methylcrotonyl-CoA; catalysed by Isovaleryl-CoA dehydrogenase, mitochondrial (Ivd); EC 1.3.8.4; in Mitochondrion
29. electron-transfer flavoprotein + Isovaleryl-CoA <=> Reduced electron-transfer flavoprotein + 3-Methylcrotonyl-CoA; catalysed by Medium-chain specific acyl-CoA dehydrogenase, mitochondrial (Acadm); EC 1.3.8.7; in Mitochondrion
30. 3-Methyl-1-hydroxybutyl-ThPP + 2-Methyl-1-hydroxypropyl-ThPP => Thiamine pyrophosphate; catalysed by 2-oxoisovalerate dehydrogenase subunit beta, mitochondrial (Bckdhb), 2-oxoisovalerate dehydrogenase subunit alpha, mitochondrial (Bckdha); EC 1.2.4.4; in Mitochondrial Matrix
31. α-Ketoisovaleric acid + Thiamine pyrophosphate => Carbon dioxide + 2-Methyl-1-hydroxypropyl-ThPP; catalysed by 2-oxoisovalerate dehydrogenase (Bckdha, Bckdhb); EC 1.2.4.4; in Cytosol
32. Coenzyme A + S-(2-Methylbutanoyl)-dihydrolipoamide => 2-Methylbutyryl-CoA + Dihydrolipoamide; catalysed by Dihydrolipoyllysine-residue acetyltransferase component of pyruvate dehydrogenase complex, mitochondrial (Dlat); EC 2.3.1.168; in Mitochondrion
33. 2-Methylbutyryl-CoA + electron-transfer flavoprotein <=> Tiglyl-CoA + Reduced electron-transfer flavoprotein; catalysed by Medium-chain specific acyl-CoA dehydrogenase, mitochondrial (Acadm); EC 1.3.8.7; in Mitochondrion
34. Water + Tiglyl-CoA => 2-Methyl-3-hydroxybutyryl-CoA; catalysed by Enoyl-CoA hydratase, mitochondrial (Echs1); EC 4.2.1.17; in Mitochondrion
35. NAD + 2-Methyl-3-hydroxybutyryl-CoA <=> 2-Methylacetoacetyl-CoA + NADH; catalysed by 3-hydroxyacyl-CoA dehydrogenase type-2 (Hsd17b10); in Mitochondrion
36. Coenzyme A + 2-Methylacetoacetyl-CoA => Propionyl-CoA + Acetyl-CoA; catalysed by 3-ketoacyl-CoA thiolase, mitochondrial (Acaa2); EC 2.3.1.16; in Mitochondrion
37. 2-Methylbutyryl-CoA + electron-transfer flavoprotein => Tiglyl-CoA + Reduced electron-transfer flavoprotein; catalysed by Short-chain specific acyl-CoA dehydrogenase, mitochondrial (Acads), Short/branched chain specific acyl-CoA dehydrogenase, mitochondrial (Acadsb); EC 1.3.8.1; in Mitochondrion
38. Lipoamide => S-(2-Methylpropionyl)-dihydrolipoamide-E; catalysed by 2-oxoisovalerate dehydrogenase subunit alpha, mitochondrial (Bckdha), 2-oxoisovalerate dehydrogenase subunit beta, mitochondrial (Bckdhb); EC 1.2.4.4; in Mitochondrial Matrix
39. Isobutyryl-CoA + electron-transfer flavoprotein => Reduced electron-transfer flavoprotein + Methacrylyl-CoA; catalysed by Short/branched chain specific acyl-CoA dehydrogenase, mitochondrial (Acadsb), Short-chain specific acyl-CoA dehydrogenase, mitochondrial (Acads); EC 1.3.8.1; in Mitochondrion
40. Water + Methacrylyl-CoA => (S)-3-Hydroxyisobutyryl-CoA; catalysed by Enoyl-CoA hydratase, mitochondrial (Echs1); EC 4.2.1.17; in Mitochondrion
41. Water + (S)-3-Hydroxyisobutyryl-CoA => Coenzyme A + (S)-3-Hydroxyisobutyric acid; catalysed by 3-hydroxyisobutyryl-CoA hydrolase, mitochondrial (Hibch); EC 3.1.2.4; in Mitochondrion
42. NAD + (S)-3-Hydroxyisobutyric acid => (S)-Methylmalonic acid semialdehyde + Hydrogen Ion + NADH; catalysed by 3-hydroxyisobutyrate dehydrogenase, mitochondrial (Hibadh), Enoyl-CoA hydratase, mitochondrial (Echs1); EC 1.1.1.31; in Mitochondrion
43. Isobutyryl-CoA + electron-transfer flavoprotein <=> Reduced electron-transfer flavoprotein + Methacrylyl-CoA; catalysed by Medium-chain specific acyl-CoA dehydrogenase, mitochondrial (Acadm); EC 1.3.8.7; in Mitochondrion

Linked pathways:
Pyrimidine Metabolism (SMP0000046) via (S)-beta-Aminoisobutyric acid; Citric Acid Cycle (SMP0000057) via Acetyl-CoA, Succinyl-CoA; Propanoate Metabolism (SMP0000016) via Propionyl-CoA

Proteins:
Medium-chain specific acyl-CoA dehydrogenase, mitochondrial (Acadm, P08503); Acetyl-CoA acetyltransferase, mitochondrial (Acat1, P17764); Short-chain specific acyl-CoA dehydrogenase, mitochondrial (Acads, P15651); Short/branched chain specific acyl-CoA dehydrogenase, mitochondrial (Acadsb, P70584); 2-oxoisovalerate dehydrogenase subunit beta, mitochondrial (Bckdhb, P35738); 2-oxoisovalerate dehydrogenase subunit alpha, mitochondrial (Bckdha, P11960); Enoyl-CoA hydratase, mitochondrial (Echs1, P14604); Branched-chain-amino-acid aminotransferase, cytosolic (Bcat1, P54690); Isovaleryl-CoA dehydrogenase, mitochondrial (Ivd, P12007); Methylcrotonoyl-CoA carboxylase subunit alpha, mitochondrial (Mccc1, Q5I0C3); Methylcrotonoyl-CoA carboxylase beta chain, mitochondrial (Mccc2, Q5XIT9); 3-ketoacyl-CoA thiolase, mitochondrial (Acaa2, P13437); 3-hydroxyisobutyryl-CoA hydrolase, mitochondrial (Hibch, Q5XIE6); 3-hydroxyisobutyrate dehydrogenase, mitochondrial (Hibadh, A1L107); Methylmalonate-semialdehyde dehydrogenase [acylating], mitochondrial (Aldh6a1, Q02253); Aldehyde dehydrogenase, mitochondrial (Aldh2, Q91ZD7); 3-hydroxyacyl-CoA dehydrogenase type-2 (Hsd17b10, Q9QYD4); Dihydrolipoyllysine-residue acetyltransferase component of pyruvate dehydrogenase complex, mitochondrial (Dlat, Q3B7V7); 4-aminobutyrate aminotransferase, mitochondrial (Abat, P50554); Dihydrolipoyl dehydrogenase, mitochondrial (Dld, Q6P6R2); Methylmalonyl CoA epimerase (Mcee, D4A197); Hydroxymethylglutaryl-CoA lyase, mitochondrial (Hmgcl, P97519); Propionyl-CoA carboxylase alpha chain, mitochondrial (Pcca, P14882); Propionyl-CoA carboxylase beta chain, mitochondrial (Pccb, P07633); Methylmalonyl CoA mutase (Mut, D3ZKG1); Aldehyde oxidase 1 (Aox1, Q9R240); Methylglutaconyl-CoA hydratase, mitochondrial (Auh, F1LU71); Hydroxymethylglutaryl-CoA synthase, mitochondrial (Hmgcs2, P22791); Succinyl-CoA:3-ketoacid coenzyme A transferase 1, mitochondrial (Oxct1, B2GV06)

Metabolites:
(S)-3-Hydroxyisobutyric acid; (S)-3-Hydroxyisobutyryl-CoA; (S)-Methylmalonic acid semialdehyde; (S)-beta-Aminoisobutyric acid; 2-Methyl-1-hydroxypropyl-ThPP; 2-Methyl-3-hydroxybutyryl-CoA; 2-Methylacetoacetyl-CoA; 2-Methylbutyryl-CoA; 3-Hydroxy-3-methylglutaryl-CoA; 3-Hydroxyisovaleryl-CoA; 3-Methyl-1-hydroxybutyl-ThPP; 3-Methyl-2-oxovaleric acid; 3-Methylcrotonyl-CoA; 3-Methylglutaconyl-CoA; Acetoacetic acid; Acetoacetyl-CoA; Acetyl-CoA; Adenosine diphosphate; Adenosine triphosphate; Carbon dioxide; Coenzyme A; Dihydrolipoamide; Hydrogen Ion; Hydrogen carbonate; Hydrogen peroxide; Isobutyryl-CoA; Isovaleryl-CoA; Ketoleucine; L-Glutamic acid; L-Isoleucine; L-Leucine; L-Valine; Lipoamide; Methacrylyl-CoA; Methylmalonic acid; NAD; NADH; Oxoglutaric acid; Oxygen; Phosphate; Propionyl-CoA; R-Methylmalonyl-CoA; Reduced electron-transfer flavoprotein; S-(2-Methylbutanoyl)-dihydrolipoamide; S-(2-Methylpropionyl)-dihydrolipoamide-E; S-(3-Methylbutanoyl)-dihydrolipoamide-E; S-Methylmalonyl-CoA; Succinic acid; Succinyl-CoA; Thiamine pyrophosphate; Tiglyl-CoA; Water; electron-transfer flavoprotein; α-Ketoisovaleric acid

Description:
3-Hydroxy-3-methylglutaryl-CoA lyase deficiency (3-Hydroxy-3-methylglutaric acidemia; Leucine metabolism, defect in, HMG-CoA lyase deficiency) is an autosomal recessive disease caused by a mutation in the HMGCL gene which codes for hydroxymethylglutaryl-CoA lyase. A deficiency in this enzyme results in accumulation of 3-hydroxymethylglutaric acid, 3-hydroxyisovaleric acid, 3-methylcrotonylglycine and 3-methylglutaconic acid (cis and trans form), and methylglutaric acid in urine; and ammonia in blood. Symptoms include cardiomyopathy, dehydration, hypotonia, lactic acidosis, and pancreatitis. Treatment includes a low-fat, low-protein, high-carbohydrate diet.

References:
PMID 2116546, PMID 9817922, PMID 15057822, PMID 1390893, PMID 7841205, PMID 2822716, PMID 16396499, PMID 22673903, PMID 15489334